Pathway: Alanine, aspartate and glutamate metabolism - Pseudomonas batumici
KEGG pathway pbam00250
Organism: Pseudomonas batumici (Prokaryotes > Bacteria > other Gammaproteobacteria > Pseudomonas)
The steps and any description are KEGG's general ones. This genome's genes are matched to them by orthology.
Only part of this genome's gene assignments is listed here.
Class: Metabolism > Amino acid metabolism

## Reactions
* 4-Aminobutanoate <=> Succinate semialdehyde. 4-Aminobutanoate + 2-Oxoglutarate <=> Succinate semialdehyde + L-Glutamate (R01648, EC 2.6.1.19). Catalysed by 4-aminobutyrate aminotransferase / (S)-3-amino-2-methylpropionate transaminase / 5-aminovalerate transaminase: NUH87_23060; 5-aminovalerate/4-aminobutyrate aminotransferase: gabT (NUH87_16335).
* L-Glutamate <=> Ammonia + 2-Oxoglutarate. L-Glutamate + NADP+ + H2O <=> 2-Oxoglutarate + Ammonia + NADPH + H+ (R00248, EC 1.4.1.13). Catalysed by glutamate synthase (NADPH) large chain: gltB (NUH87_15200).
* L-Glutamine + 2-Oxoglutarate => L-Glutamate. 2 L-Glutamate + NADP+ <=> L-Glutamine + 2-Oxoglutarate + NADPH + H+ (R00114, EC 1.4.1.13). Catalysed by glutamate synthase (NADPH) large chain: gltB.
* L-Glutamate => L-Glutamine. ATP + L-Glutamate + Ammonia <=> ADP + Orthophosphate + L-Glutamine (R00253, EC 6.3.1.2). Catalysed by glutamine synthetase: NUH87_16085, NUH87_24200.
* L-Glutamine => Ammonia + L-Glutamate. L-Glutamine + H2O <=> L-Glutamate + Ammonia (R00256, EC 3.5.1.2, 6.3.5.5). Catalysed by glutaminase: glsB (NUH87_21960); carbamoyl-phosphate synthase large subunit: carB (NUH87_14215); carbamoyl-phosphate synthase small subunit: carA (NUH87_14220).
* L-Glutamine => Carbamoyl phosphate. 2 ATP + L-Glutamine + HCO3- + H2O <=> 2 ADP + Orthophosphate + L-Glutamate + Carbamoyl phosphate (R00575, EC 6.3.5.5). Catalysed by carbamoyl-phosphate synthase large subunit: carB; carbamoyl-phosphate synthase small subunit: carA.
* L-Glutamine => 5-Phosphoribosylamine. 5-Phosphoribosylamine + Diphosphate + L-Glutamate <=> L-Glutamine + 5-Phospho-alpha-D-ribose 1-diphosphate + H2O (R01072, EC 2.4.2.14). Catalysed by amidophosphoribosyltransferase: purF (NUH87_07665).
* (S)-1-Pyrroline-5-carboxylate <=> L-Glutamate. (S)-1-Pyrroline-5-carboxylate + NAD+ + 2 H2O <=> L-Glutamate + NADH + H+ (R00707, EC 1.2.1.88). Catalysed by RHH-type transcriptional regulator, proline utilization regulon repressor / proline dehydrogenase / delta 1-pyrroline-5-carboxylate dehydrogenase: putA (NUH87_14965).
* (S)-1-Pyrroline-5-carboxylate <=> L-Glutamate. (S)-1-Pyrroline-5-carboxylate + NADP+ + 2 H2O <=> L-Glutamate + NADPH + H+ (R00708, EC 1.2.1.88). Catalysed by RHH-type transcriptional regulator, proline utilization regulon repressor / proline dehydrogenase / delta 1-pyrroline-5-carboxylate dehydrogenase: putA.
* L-Aspartate => Oxaloacetate. L-Aspartate + H2O + Oxygen <=> Oxaloacetate + Ammonia + Hydrogen peroxide (R00357, EC 1.4.3.16). Catalysed by L-aspartate oxidase: nadB (NUH87_23450).
* L-Aspartate => Fumarate. L-Aspartate <=> Fumarate + Ammonia (R00490, EC 4.3.1.1). Catalysed by aspartate ammonia-lyase: aspA (NUH87_17595).
* N6-(1,2-Dicarboxyethyl)-AMP => Fumarate. N6-(1,2-Dicarboxyethyl)-AMP <=> Fumarate + AMP (R01083, EC 4.3.2.2). Catalysed by adenylosuccinate lyase: purB (NUH87_27830).
* N-(L-Arginino)succinate => Fumarate. N-(L-Arginino)succinate <=> Fumarate + L-Arginine (R01086, EC 4.3.2.1). Catalysed by argininosuccinate lyase: argH (NUH87_02385), argH (NUH87_18290).
